Organism: Triticum dicoccoides
Source: MapMan bin assignment (PLAZA 5.0)

Genes assigned to this bin (2):
- TRIDC5AG057520
- TRIDC5BG061650

MapMan bin: External stimuli response > temperature > sensing and signalling > temperature sensor protein (CNGC2)
Identifier: 26.4.1.1
Parent bin: External stimuli response > temperature > sensing and signalling
